Organism: Glycine max
Source: MapMan bin assignment (MapMan store resource 533)

Genes assigned to this bin (3):
- glyma.14g175700
- LOC100786441 (gamma-tubulin complex component 4 homolog)
- LOC100819794 (gamma-tubulin complex component 4 homolog)

MapMan bin: Cytoskeleton organisation > microtubular network > microtubule Tubulin heterodimer formation > gamma-Tubulin Ring Complex (gamma-TuRC) > component GCP4
Identifier: 20.1.2.1.4
Parent bin: Cytoskeleton organisation > microtubular network > microtubule Tubulin heterodimer formation > gamma-Tubulin Ring Complex (gamma-TuRC)
